Glycolysis / Gluconeogenesis - Mus musculus (house mouse)
KEGG pathway mmu00010
Organism: Mus musculus (house mouse) (Eukaryotes > Animals > Mammals > Rodents)
Class: Metabolism > Carbohydrate metabolism

Glycolysis is the process of converting glucose into pyruvate and generating small amounts of ATP (energy) and NADH (reducing power). It is a central pathway that produces important precursor metabolites: six-carbon compounds of glucose-6P and fructose-6P and three-carbon compounds of glycerone-P, glyceraldehyde-3P, glycerate-3P, phosphoenolpyruvate, and pyruvate. Acetyl-CoA, another important precursor metabolite, is produced by oxidative decarboxylation of pyruvate. When the enzyme genes of this pathway are examined in completely sequenced genomes, the reaction steps of three-carbon compounds from glycerone-P to pyruvate form a conserved core module, which is found in almost all organisms and which sometimes contains operon structures in bacterial genomes. Gluconeogenesis is a synthesis pathway of glucose from noncarbohydrate precursors. It is essentially a reversal of glycolysis with minor variations of alternative paths.

Glycolysis (Embden-Meyerhof pathway), glucose => pyruvate (module M00001, complete in this genome):
1. alpha-D-Glucose => alpha-D-Glucose 6-phosphate. ATP + alpha-D-Glucose <=> ADP + alpha-D-Glucose 6-phosphate (R01786, EC 2.7.1.1, 2.7.1.2). Catalysed by hexokinase: Hk1 (15275), Hk2 (15277), Hk3 (212032), Hkdc1 (216019); glucokinase: Gck (103988). Alternatively: alpha-D-Glucose + ADP <=> alpha-D-Glucose 6-phosphate + AMP (R09085, EC 2.7.1.147). Catalysed by ADP-dependent glucokinase: Adpgk (72141).
2. alpha-D-Glucose 6-phosphate <=> D-Fructose 6-phosphate (R13199, EC 5.3.1.9). Catalysed by glucose-6-phosphate isomerase: Gpi1 (14751).
3. D-Fructose 6-phosphate => D-Fructose 1,6-bisphosphate. ATP + D-Fructose 6-phosphate <=> ADP + D-Fructose 1,6-bisphosphate (R00756, EC 2.7.1.11). Catalysed by 6-phosphofructokinase 1: Pfkl (18641), Pfkm (18642), Pfkp (56421).
4. D-Fructose 1,6-bisphosphate <=> Glycerone phosphate + D-Glyceraldehyde 3-phosphate (R01068, EC 4.1.2.13). Catalysed by fructose-bisphosphate aldolase, class I: Aldoa (11674), Aldoc (11676), Aldob (230163), Aldoart1 (353204), Aldoart2 (79459).
5. Glycerone phosphate <=> D-Glyceraldehyde 3-phosphate. D-Glyceraldehyde 3-phosphate <=> Glycerone phosphate (R01015, EC 5.3.1.1). Catalysed by triosephosphate isomerase (TIM): Tpi1 (21991).
6. D-Glyceraldehyde 3-phosphate <=> 3-Phospho-D-glyceroyl phosphate. D-Glyceraldehyde 3-phosphate + Orthophosphate + NAD+ <=> 3-Phospho-D-glyceroyl phosphate + NADH + H+ (R01061, EC 1.2.1.12). Catalysed by glyceraldehyde 3-phosphate dehydrogenase (phosphorylating): Gm29667 (115487111), Gapdh (14433); glyceraldehyde-3-phosphate dehydrogenase (phosphorylating), spermatogenic: Gapdhs (14447).
7. 3-Phospho-D-glyceroyl phosphate <=> 3-Phospho-D-glycerate. ATP + 3-Phospho-D-glycerate <=> ADP + 3-Phospho-D-glyceroyl phosphate (R01512, EC 2.7.2.3). Catalysed by phosphoglycerate kinase: Pgk1 (18655), Pgk2 (18663).
8. 3-Phospho-D-glycerate <=> 2-Phospho-D-glycerate. 2-Phospho-D-glycerate <=> 3-Phospho-D-glycerate (R01518, EC 5.4.2.11). Catalysed by 2,3-bisphosphoglycerate-dependent phosphoglycerate mutase: Pgam1 (18648), Pgam2 (56012); bisphosphoglycerate/phosphoglycerate mutase: Bpgm (12183).
9. 2-Phospho-D-glycerate <=> Phosphoenolpyruvate. 2-Phospho-D-glycerate <=> Phosphoenolpyruvate + H2O (R00658, EC 4.2.1.11). Catalysed by enolase 1/2/3: Eno1 (13806), Eno2 (13807), Eno3 (13808), Eno1b (433182); enolase 4: Eno4 (226265).
10. Phosphoenolpyruvate => Pyruvate. ATP + Pyruvate <=> ADP + Phosphoenolpyruvate (R00200, EC 2.7.1.40). Catalysed by pyruvate kinase: Pkm (18746); pyruvate kinase isozymes R/L: Pklr (18770).

Gluconeogenesis, oxaloacetate => fructose-6P (module M00003, complete in this genome):
1. Oxaloacetate => Phosphoenolpyruvate. GTP + Oxaloacetate <=> GDP + Phosphoenolpyruvate + CO2 (R00431, EC 4.1.1.32). Catalysed by phosphoenolpyruvate carboxykinase (GTP): Pck1 (18534), Pck2 (74551). Alternatively: ITP + Oxaloacetate <=> IDP + Phosphoenolpyruvate + CO2 (R00726, EC 4.1.1.32). Catalysed by phosphoenolpyruvate carboxykinase (GTP): Pck1, Pck2.
2. Phosphoenolpyruvate <=> 2-Phospho-D-glycerate. Reaction R00658 (Eno1, Eno2, Eno3, Eno1b, Eno4), as in step 9 of module M00001.
3. 2-Phospho-D-glycerate <=> 3-Phospho-D-glycerate. Reaction R01518 (Pgam1, Pgam2, Bpgm), as in step 8 of module M00001.
4. 3-Phospho-D-glycerate <=> 3-Phospho-D-glyceroyl phosphate. Reaction R01512 (Pgk1, Pgk2), as in step 7 of module M00001.
5. 3-Phospho-D-glyceroyl phosphate <=> D-Glyceraldehyde 3-phosphate. Reaction R01061 (Gm29667, Gapdh, Gapdhs), as in step 6 of module M00001.
6. D-Glyceraldehyde 3-phosphate <=> Glycerone phosphate. Reaction R01015 (Tpi1), as in step 5 of module M00001.
7. Glycerone phosphate + D-Glyceraldehyde 3-phosphate <=> D-Fructose 1,6-bisphosphate. Reaction R01068 (Aldoa, Aldoc, Aldob, Aldoart1, Aldoart2), as in step 4 of module M00001.
8. D-Fructose 1,6-bisphosphate => D-Fructose 6-phosphate. D-Fructose 1,6-bisphosphate + H2O <=> D-Fructose 6-phosphate + Orthophosphate (R00762, EC 3.1.3.11). Catalysed by fructose-1,6-bisphosphatase I: Fbp2 (14120), Fbp1 (14121).

Pyruvate oxidation, pyruvate => acetyl-CoA (module M00307, complete in this genome):
1. Pyruvate + Thiamin diphosphate => 2-(alpha-Hydroxyethyl)thiamine diphosphate. Pyruvate + Thiamin diphosphate <=> 2-(alpha-Hydroxyethyl)thiamine diphosphate + CO2 (R00014, EC 1.2.4.1). Catalysed by pyruvate dehydrogenase E1 component subunit alpha: Pdha1 (18597), Pdha2 (18598); pyruvate dehydrogenase E1 component subunit beta: Pdhb (68263).
2. 2-(alpha-Hydroxyethyl)thiamine diphosphate + Enzyme N6-(lipoyl)lysine <=> [Dihydrolipoyllysine-residue acetyltransferase] S-acetyldihydrolipoyllysine + Thiamin diphosphate (R03270, EC 1.2.4.1). Catalysed by pyruvate dehydrogenase E1 component subunit alpha: Pdha1, Pdha2; pyruvate dehydrogenase E1 component subunit beta: Pdhb.
3. [Dihydrolipoyllysine-residue acetyltransferase] S-acetyldihydrolipoyllysine <=> Acetyl-CoA + Enzyme N6-(dihydrolipoyl)lysine. Acetyl-CoA + Enzyme N6-(dihydrolipoyl)lysine <=> CoA + [Dihydrolipoyllysine-residue acetyltransferase] S-acetyldihydrolipoyllysine (R02569, EC 2.3.1.12). Catalysed by pyruvate dehydrogenase E2 component (dihydrolipoyllysine-residue acetyltransferase): Dlat (235339).
  Alternative to steps 1-3: Pyruvate => Acetyl-CoA. Pyruvate + CoA + NAD+ <=> Acetyl-CoA + CO2 + NADH + H+ (R00209, EC 1.2.1.104). Catalysed by pyruvate dehydrogenase E1 component subunit alpha: Pdha1, Pdha2; pyruvate dehydrogenase E1 component subunit beta: Pdhb; dihydrolipoyl dehydrogenase: Dld (13382); pyruvate dehydrogenase E2 component (dihydrolipoyllysine-residue acetyltransferase): Dlat.
4. Enzyme N6-(dihydrolipoyl)lysine <=> Enzyme N6-(lipoyl)lysine. Enzyme N6-(dihydrolipoyl)lysine + NAD+ <=> Enzyme N6-(lipoyl)lysine + NADH + H+ (R07618, EC 1.8.1.4). Catalysed by dihydrolipoyl dehydrogenase: Dld.

Further reactions:
  alpha-D-Glucose <=> beta-D-Glucose (R01602, EC 5.1.3.3). Catalysed by aldose 1-epimerase: Galm (319625).
  beta-D-Glucose => beta-D-Glucose 6-phosphate. ATP + beta-D-Glucose <=> ADP + beta-D-Glucose 6-phosphate (R01600, EC 2.7.1.1, 2.7.1.2). Catalysed by hexokinase: Hk1, Hk2, Hk3, Hkdc1; glucokinase: Gck.
  beta-D-Glucose <=> beta-D-Glucose 6-phosphate. beta-D-Glucose + ADP <=> beta-D-Glucose 6-phosphate + AMP (R09086, EC 2.7.1.147). Catalysed by ADP-dependent glucokinase: Adpgk.
  alpha-D-Glucose 6-phosphate => alpha-D-Glucose. alpha-D-Glucose 6-phosphate + H2O <=> alpha-D-Glucose + Orthophosphate (R01788, EC 3.1.3.9). Catalysed by glucose-6-phosphatase: G6pc1 (14377), G6pc2 (14378), G6pc3 (68401).
  alpha-D-Glucose 6-phosphate <=> beta-D-Glucose 6-phosphate (R02739, EC 5.3.1.9). Catalysed by glucose-6-phosphate isomerase: Gpi1.
  alpha-D-Glucose 6-phosphate <=> beta-D-Fructose 6-phosphate (R02740, EC 5.3.1.9). Catalysed by glucose-6-phosphate isomerase: Gpi1.
  3-Phospho-D-glyceroyl phosphate <=> 2,3-Bisphospho-D-glycerate (R01662, EC 5.4.2.4). Catalysed by bisphosphoglycerate/phosphoglycerate mutase: Bpgm.
  2,3-Bisphospho-D-glycerate <=> 3-Phospho-D-glycerate. 2,3-Bisphospho-D-glycerate + Protein histidine <=> 3-Phospho-D-glycerate + Protein N(tau)-phospho-L-histidine (R01516, EC 5.4.2.11). Catalysed by bisphosphoglycerate/phosphoglycerate mutase: Bpgm.
  2,3-Bisphospho-D-glycerate => 2-Phospho-D-glycerate. 2,3-Bisphospho-D-glycerate + H2O <=> 2-Phospho-D-glycerate + Orthophosphate (R09532, EC 3.1.3.80). Catalysed by multiple inositol-polyphosphate phosphatase / 2,3-bisphosphoglycerate 3-phosphatase: Minpp1 (17330).
  Acetate => Acetyl-CoA. ATP + Acetate + CoA <=> AMP + Diphosphate + Acetyl-CoA (R00235, EC 6.2.1.1). Catalysed by acetyl-CoA synthetase: Acss2 (60525), Acss1 (68738).
  Acetaldehyde <=> Acetate. Acetaldehyde + NAD+ + H2O <=> Acetate + NADH + H+ (R00710, EC 1.2.1.3). Catalysed by aldehyde dehydrogenase (NAD+): Aldh2 (11669), Aldh3a2 (11671), Aldh1b1 (72535); aldehyde dehydrogenase family 9 member A1: Aldh9a1 (56752); aldehyde dehydrogenase family 7 member A1: Aldh7a1 (110695).
  Acetaldehyde <=> Acetate. Acetaldehyde + NADP+ + H2O <=> Acetate + NADPH + H+ (R00711, EC 1.2.1.5). Catalysed by aldehyde dehydrogenase (NAD(P)+): Aldh3a1 (11670), Aldh3b2 (621603), Aldh3b1 (67689), Aldh3b3 (73458).
  (S)-Lactate <=> Pyruvate. (S)-Lactate + NAD+ <=> Pyruvate + NADH + H+ (R00703, EC 1.1.1.27). Catalysed by L-lactate dehydrogenase: Ldhal6b (106557), Ldha (16828), Ldhb (16832), Ldhc (16833).
  Ethanol <=> Acetaldehyde. Ethanol + NADP+ <=> Acetaldehyde + NADPH + H+ (R00746, EC 1.1.1.2). Catalysed by alcohol dehydrogenase (NADP+): Akr1a1 (58810).
  Ethanol <=> Acetaldehyde. Ethanol + NAD+ <=> Acetaldehyde + NADH + H+ (R00754, EC 1.1.1.1). Catalysed by S-(hydroxymethyl)glutathione dehydrogenase / alcohol dehydrogenase: Adh5 (11532); alcohol dehydrogenase 1/7: Adh1 (11522), Adh7 (11529); alcohol dehydrogenase 4: Adh4 (26876).
  D-Glucose 1-phosphate <=> alpha-D-Glucose 6-phosphate (R00959, EC 5.4.2.2). Catalysed by phosphoglucomutase: Pgm1 (72157); phosphoglucomutase / phosphopentomutase: Pgm2 (66681).

Compounds on the reference map, across all species:
Pyruvate; Acetyl-CoA; D-Glucose; Acetate; Oxaloacetate; Thiamin diphosphate; Phosphoenolpyruvate; Acetaldehyde; D-Fructose 6-phosphate; D-Glucose 1-phosphate; Glycerone phosphate; D-Glyceraldehyde 3-phosphate; (S)-Lactate; 3-Phospho-D-glycerate; beta-D-Glucose; 3-Phospho-D-glyceroyl phosphate; alpha-D-Glucose; D-Fructose 1,6-bisphosphate; Ethanol; 2-Phospho-D-glycerate; alpha-D-Glucose 6-phosphate; 2,3-Bisphospho-D-glycerate; beta-D-Glucose 6-phosphate; Salicin; 2-(alpha-Hydroxyethyl)thiamine diphosphate; Arbutin; Arbutin 6-phosphate; Salicin 6-phosphate; Enzyme N6-(lipoyl)lysine; Enzyme N6-(dihydrolipoyl)lysine; [Dihydrolipoyllysine-residue acetyltransferase] S-acetyldihydrolipoyllysine

Modules complete in this genome:
  Glycolysis, core module involving three-carbon compounds (M00002)
  Gluconeogenesis, oxaloacetate => fructose-6P (M00003)
  Glycolysis (Embden-Meyerhof pathway), glucose => pyruvate (M00001)
  Pyruvate oxidation, pyruvate => acetyl-CoA (M00307)

Related pathways:
  Citrate cycle (TCA cycle); Pentose phosphate pathway; Starch and sucrose metabolism; Pyruvate metabolism; Propanoate metabolism

References:
  Nishizuka Y (ed). [Metabolic Maps] (In Japanese) Tokyo Kagaku Dojin (1980)
  Nishizuka Y et al. [Cellular Functions and Metabolic Maps] (In Japanese) Tokyo Kagaku Dojin (1997)
  Michal G. Biochemical Pathways Wiley (1999)
